Path2Models BMID000000140951: Atrazine degradation
Organism: Lodderomyces elongisporus (strain ATCC 11503 / CBS 2605 / JCM 1781 / NBRC 1676 / NRRL YB-4239)
1 reaction and 1 gene.
The model assigns no subsystems; reactions are grouped by the KEGG pathway of their KEGG reaction, so a group may be only a fragment of its pathway. Arrows are two-way because the pipeline did not curate directions.

1. urea-1-carboxylate amidohydrolase (MNXR681_i), EC 3.5.1.54
   3 H(+) + urea-1-carboxylate + H2O <=> 2 CO(2) + 2 NH4(+)  (intracellular)
   Genes: LELG_01799